Organism: Ananas comosus
Source: MapMan bin assignment (PLAZA 5.0)

Genes assigned to this bin (1):
- Aco001747

MapMan bin: Vesicle trafficking > post-Golgi trafficking > clathrin coated vesicle (CCV) machinery > AP-3 cargo adaptor complex > medium subunit mu (AP3M)
Identifier: 22.3.1.4.3
Parent bin: Vesicle trafficking > post-Golgi trafficking > clathrin coated vesicle (CCV) machinery > AP-3 cargo adaptor complex
